# Thiamine metabolism - Photinus pyralis (common eastern firefly)
KEGG pathway ppyr00730
Organism: Photinus pyralis (common eastern firefly) (Eukaryotes > Animals > Insects > Coleoptera)
The steps and any description are KEGG's general ones. This genome's genes are matched to them by orthology.
Class: Metabolism > Metabolism of cofactors and vitamins

Reactions:
* Thiamin monophosphate => Thiamine. Thiamin monophosphate + H2O <=> Thiamine + Orthophosphate (R02135, EC 3.1.3.1, 3.1.3.2). Catalysed by alkaline phosphatase: 116162148, 116177777, 116179331; low molecular weight phosphotyrosine protein phosphatase: 116162284.
* Thiamine => Thiamin diphosphate. ATP + Thiamine <=> AMP + Thiamin diphosphate (R00619, EC 2.7.6.2). Catalysed by thiamine pyrophosphokinase: 116166761.
* Thiamin diphosphate => Thiamin monophosphate. Thiamin diphosphate + H2O <=> Thiamin monophosphate + Orthophosphate (R00615, EC 3.6.1.15). Catalysed by nucleoside-triphosphatase: 116168717.
* Thiamin diphosphate => Thiamin triphosphate. Thiamin diphosphate + ADP <=> Thiamin triphosphate + AMP (R11319, EC 2.7.4.3). Catalysed by adenylate kinase: 116158803.
* [Enzyme]-cysteine + L-Cysteine => [Enzyme]-S-sulfanylcysteine. [Enzyme]-cysteine + L-Cysteine <=> [Enzyme]-S-sulfanylcysteine + L-Alanine (R07460, EC 2.8.1.7). Catalysed by cysteine desulfurase: Nfs1 (116174984).
